Pathway: beta-Alanine metabolism - Acidiphilium multivorum
KEGG pathway amv00410
Organism: Acidiphilium multivorum (Prokaryotes > Bacteria > Alphaproteobacteria > Acidiphilium)
The steps and any description are KEGG's general ones. This genome's genes are matched to them by orthology.
Only part of this genome's gene assignments is listed here.
Class: Metabolism > Metabolism of other amino acids

[Reactions]
3-Oxopropanoate => Acetyl-CoA. 3-Oxopropanoate + CoA + NAD+ <=> Acetyl-CoA + CO2 + NADH + H+ (R00705, EC 1.2.1.18, 1.2.1.27). Catalysed by malonate-semialdehyde dehydrogenase (acetylating) / methylmalonate-semialdehyde dehydrogenase: mmsA (ACMV_18380), mmsA (ACMV_33650).
3-Oxopropanoate => Acetyl-CoA. 3-Oxopropanoate + CoA + NADP+ <=> Acetyl-CoA + CO2 + NADPH + H+ (R00706, EC 1.2.1.18). Catalysed by malonate-semialdehyde dehydrogenase (acetylating) / methylmalonate-semialdehyde dehydrogenase: mmsA.
beta-Alanine <=> 3-Oxopropanoate. beta-Alanine + 2-Oxoglutarate <=> 3-Oxopropanoate + L-Glutamate (R00908, EC 2.6.1.19). Catalysed by 4-aminobutyrate aminotransferase / (S)-3-amino-2-methylpropionate transaminase / 5-aminovalerate transaminase: gabT (ACMV_25130).
beta-Alanine => Pantothenate. ATP + (R)-Pantoate + beta-Alanine <=> AMP + Diphosphate + Pantothenate (R02473, EC 6.3.2.1). Catalysed by pantoate--beta-alanine ligase: panC (ACMV_06290).
Malonyl-CoA => Acetyl-CoA. Malonyl-CoA <=> Acetyl-CoA + CO2 (R00233, EC 4.1.1.9). Catalysed by malonyl-CoA decarboxylase: ACMV_17270.
3-Ureidopropionate <=> beta-Alanine. 3-Ureidopropionate + H2O <=> beta-Alanine + CO2 + Ammonia (R00905, EC 3.5.1.6). Catalysed by beta-ureidopropionase / N-carbamoyl-L-amino-acid hydrolase: ACMV_33660, ACMV_P1_01650.
3-Aminopropanal => beta-Alanine. 3-Aminopropanal + NAD+ + H2O <=> beta-Alanine + NADH + H+ (R00904, EC 1.2.1.3). Catalysed by aldehyde dehydrogenase (NAD+): ACMV_12940.
4-Aminobutyraldehyde => 4-Aminobutanoate. 4-Aminobutyraldehyde + NAD+ + H2O <=> 4-Aminobutanoate + NADH + H+ (R02549, EC 1.2.1.3). Catalysed by aldehyde dehydrogenase (NAD+): ACMV_12940.
